Citric Acid Cycle in Treponema primitia ZAS 2
Subsystem of EMBL GEMs Treponema primitia ZAS 2, a genome-scale metabolic model of Treponema primitia ZAS 2. It holds 11 reactions and 14 genes.
The model file names no subsystems; reactions are grouped by the subsystem or pathway that their identifiers have in BiGG, VMH, KEGG or MetaCyc, so a group may be only a fragment of its pathway.

- CoA + S Succinyldihydrolipoamide → Succinyl-CoA + Dihydrolipoamide in the cytosol. Oxoglutarate dehydrogenase (dihydrolipoamide S-succinyltransferase) (EC 2.3.1.61), no gene assigned.
- ATP + CoA + Succinate ⇌ ADP + Phosphate + Succinyl-CoA in the cytosol. Succinyl-CoA synthetase (ADP-forming) (EC 6.2.1.5), no gene assigned.
- Fumarate + H2O ⇌ L-Malate in the cytosol. Fumarase (EC 4.2.1.2), encoded by WP_015708776.1 and WP_015708777.1.
- L-Malate + NAD+ ⇌ H+ + NADH + Oxaloacetate in the cytosol. Malate dehydrogenase (EC 1.1.1.37), encoded by WP_015706949.1.
- Acetyl-CoA + H2O + Oxaloacetate → Citrate + CoA + H+ in the cytosol. Citrate synthase (EC 2.3.3.3), encoded by WP_015707758.1.
- Citrate ⇌ Isocitrate in the cytosol. Aconitase (EC 4.2.1.3), encoded by WP_015706960.1 or WP_015708355.1.
- Cis-Aconitate + H2O ⇌ Isocitrate in the cytosol. Aconitase (half-reaction B, Isocitrate hydro-lyase) (EC 4.2.1.3), encoded by WP_015706960.1 or WP_015708355.1.
- Isocitrate + NADP+ ⇌ 2-Oxoglutarate + CO2 + NADPH in the cytosol. Isocitrate dehydrogenase (NADP) (EC 1.1.1.42), encoded by WP_015707564.1.
- 2-Oxoglutarate + H+ → CO2 + Succinic semialdehyde in the cytosol. 2 oxoglutarate decarboxylase (EC 4.1.1.71), encoded by WP_015707671.1.
- Citrate ⇌ Cis-Aconitate + H2O in the cytosol. Aconitase (half-reaction A, Citrate hydro-lyase) (EC 4.2.1.3), encoded by WP_015706960.1 or WP_015708355.1.
- Citrate → Acetate + Oxaloacetate in the cytosol. Citrate lyase (EC 4.1.3.6), encoded by (WP_015706961.1 and WP_015706962.1 and WP_015706963.1) or (WP_015706961.1 and WP_015706962.1 and WP_015708795.1) or (WP_015706961.1 and WP_015706963.1 and WP_015708794.1) or (WP_015706961.1 and WP_015708794.1 and WP_015708795.1) or (WP_015706962.1 and WP_015706963.1 and WP_015708793.1) or (WP_015706962.1 and WP_015708793.1 and WP_015708795.1) or (WP_015706963.1 and WP_015708793.1 and WP_015708794.1) or (WP_015708793.1 and WP_015708794.1 and WP_015708795.1).